Organism: Sporomusa termitida. Proteins placed by automatic annotation (unreviewed entries).

Sub-pathway: lipid IV(A) from (3R)-3-hydroxytetradecanoyl-[acyl-carrier-protein] and UDP-N-acetyl-alpha-D-glucosamine
Step 1 of 6: acyl-[acyl-carrier-protein]--UDP-N-acetylglucosamine O-acyltransferase (EC 2.3.1.129). Genes: lpxA (SPTER_34910, A0A517DXI7)
  a (3R)-hydroxyacyl-[ACP] + UDP-N-acetyl-alpha-D-glucosamine = a UDP-3-O-[(3R)-3-hydroxyacyl]-N-acetyl-alpha-D-glucosamine + holo-[ACP] [RHEA:67812]
Step 2 of 6: UDP-3-O-acyl-N-acetylglucosamine deacetylase (EC 3.5.1.108). Genes: lpxC (SPTER_34930, A0A517DXK3)
  a UDP-3-O-[(3R)-3-hydroxyacyl]-N-acetyl-alpha-D-glucosamine + H2O = a UDP-3-O-[(3R)-3-hydroxyacyl]-alpha-D-glucosamine + acetate [RHEA:67816]
Step 6 of 6: tetraacyldisaccharide 4'-kinase (EC 2.7.1.130). Genes: lpxK (SPTER_34860, A0A517DXH9)
  a lipid A disaccharide + ATP = a lipid IVA + ADP + H(+) [RHEA:67840]

Pathway: lipid IV(A) biosynthesis (glycolipid biosynthesis) in Sporomusa termitida.
